Coenzyme metabolism > chlorophyll metabolism > chlorophyll biosynthesis > Mg-protoporphyrin IX monomethylester cyclase complex
Quercus lobata, MapMan bin assignment (PLAZA 5.0)

Identifier: 7.13.1.3
Parent bin: Coenzyme metabolism > chlorophyll metabolism > chlorophyll biosynthesis
Child terms with annotated genes: Coenzyme metabolism > chlorophyll metabolism > chlorophyll biosynthesis > Mg-protoporphyrin IX monomethylester cyclase complex > catalytic component CRD1 (1); Coenzyme metabolism > chlorophyll metabolism > chlorophyll biosynthesis > Mg-protoporphyrin IX monomethylester cyclase complex > scaffolding component LCAA (2)

Coenzyme metabolism > chlorophyll metabolism > chlorophyll biosynthesis > Mg-protoporphyrin IX monomethylester cyclase complex > catalytic component CRD1 (1):
- CRD1 (dicarboxylate diiron protein, putative (Crd1))

Coenzyme metabolism > chlorophyll metabolism > chlorophyll biosynthesis > Mg-protoporphyrin IX monomethylester cyclase complex > scaffolding component LCAA (2):
- LOC115983983 (uncharacterized LOC115983983)
- LOC115983962 (uncharacterized LOC115983962)
